Amino acid metabolism > biosynthesis > glutamate family > glutamate-derived amino acids > arginine > ornithine carbamoyltransferase
Eragrostis curvula, MapMan bin assignment (PLAZA 5.0)

Identifier: 4.1.1.1.2.2
Parent bin: Amino acid metabolism > biosynthesis > glutamate family > glutamate-derived amino acids > arginine

Genes assigned to this bin (1):
- EJB05_19662
